Phenylpropanoid biosynthesis in Vibrio injensis
Subsystem of 1307414.3 (emmamglass/ProbioticsAndWomensHealth), a genome-scale metabolic model of Vibrio injensis. It holds 3 reactions and 3 genes.
The model file names no subsystems; reactions are grouped by the subsystem or pathway that their identifiers have in BiGG, VMH, KEGG or MetaCyc, so a group may be only a fragment of its pathway.
Identifiers like vfl:AL536_22260 are KEGG genes, often of other species, which seem to stand in for this genome's matching genes.

reaction | equation | compartment | EC | gene rule | PMID
rxn02118_c: phenylacrylic acid decarboxylase | 4-Coumarate + H+ -> 4-Vinylphenol + CO2 | cytosol | 4.1.1.- | vfl:AL536_22260 | -
rxn02415_c: rxn02415 | Caffeate + H+ -> 3,4-Dihydroxystyrene + CO2 | cytosol | 4.1.1.- | vfl:AL536_22260 | -
rxn33569_c: Beta-D-Glucosyl-2-Coumarinate Glucohydrolase | beta-D-Glucosyl-2-coumarinate + H2O <-> 2-Coumarinate + beta-D-Glucose | cytosol | 3.2.1.21 | noa:BKM31_32915 or now:GBF35_11770 | -